Coenzyme A biosynthesis in Pseudoroseomonas cervicalis ATCC 49957

Class: Cofactor biosynthesis. Proteins placed by automatic annotation (unreviewed entries).

Sub-pathway: CoA from (R)-pantothenate
Step 1 of 5: pantothenate kinase (EC 2.7.1.33). Genes: coaA (HMPREF0731_1910, D5RLE9), coaX (HMPREF0731_3752, D5RRP0)
  (R)-pantothenate + ATP = (R)-4'-phosphopantothenate + ADP + H(+) [RHEA:16373]
Step 3 of 5: phosphopantothenoylcysteine decarboxylase (EC 4.1.1.36); phosphopantothenate--cysteine ligase (CTP) (EC 6.3.2.5). Genes: coaBC (HMPREF0731_1892, D5RLD1)
  N-[(R)-4-phosphopantothenoyl]-L-cysteine + H(+) = (R)-4'-phosphopantetheine + CO2 [RHEA:16793]
  (R)-4'-phosphopantothenate + L-cysteine + CTP = N-[(R)-4-phosphopantothenoyl]-L-cysteine + CMP + diphosphate + H(+) [RHEA:19397]
Step 4 of 5: pantetheine-phosphate adenylyltransferase (EC 2.7.7.3). Genes: coaD (HMPREF0731_3044, D5RPN2)
  (R)-4'-phosphopantetheine + ATP + H(+) = 3'-dephospho-CoA + diphosphate [RHEA:19801]
